Propanoate degradation in Euzebya pacifica

Class: Organic acid metabolism. Proteins placed by automatic annotation (unreviewed entries).

Member: aconitate hydratase (EC 4.2.1.3). Genes: DVS28_a3224 (A0A346Y0A2)
  citrate = D-threo-isocitrate [RHEA:10336]
Member: 3-isopropylmalate dehydratase (EC 4.2.1.33). Genes: leuC (DVS28_a3520, A0A346Y146)
  (2R,3S)-3-isopropylmalate = (2S)-2-isopropylmalate [RHEA:32287]
